Organism: Thalassolituus maritimus. Proteins placed by automatic annotation (unreviewed entries).

Member: glycerol-3-phosphate dehydrogenase [NAD(P)(+)] (EC 1.1.1.94); glycerol-3-phosphate dehydrogenase (NAD(+)) (EC 1.1.1.8). Genes: gpsA (SAMN05421686_11276, A0A1N7PZY8)
  sn-glycerol 3-phosphate + NAD(+) = dihydroxyacetone phosphate + NADH + H(+) [RHEA:11092]
  sn-glycerol 3-phosphate + NADP(+) = dihydroxyacetone phosphate + NADPH + H(+) [RHEA:11096]

Pathway: glycerophospholipid metabolism (membrane lipid metabolism) in Thalassolituus maritimus.
